Organism: Equus caballus

Receptors in cell-cell communication lists:
1. TNFRSF1A: listed by ConnectomeDB2025; inferred from the human pair; PMID 21393509
2. TNFRSF1B: listed by ConnectomeDB2025; inferred from the human pair; PMID 21393509

Ligand: GRN